Organism: Chenopodium quinoa
Source: MapMan bin assignment (PLAZA 5.0)

Genes assigned to this bin (1):
- LOC110727378 (uncharacterized LOC110727378)

MapMan bin: Cell cycle organisation > mitosis and meiosis > meiotic recombination > meiotic crossover > FIGL1-FLIP meiotic crossover regulator complex > component FLIP
Identifier: 13.3.5.5.5.2
Parent bin: Cell cycle organisation > mitosis and meiosis > meiotic recombination > meiotic crossover > FIGL1-FLIP meiotic crossover regulator complex
